Gluconeogenesis in Paenibacillus nuruki

Class: Carbohydrate biosynthesis. Proteins placed by automatic annotation (unreviewed entries).

Member: glucose-6-phosphate isomerase (EC 5.3.1.9). Genes: pgi (PTI45_01738, A0A1E3L4L9)
  alpha-D-glucose 6-phosphate = beta-D-fructose 6-phosphate [RHEA:11816]
Member: triose-phosphate isomerase (EC 5.3.1.1). Genes: tpiA (PTI45_00324, A0A1E3L9D7)
  D-glyceraldehyde 3-phosphate = dihydroxyacetone phosphate [RHEA:18585]
Member: L-serine ammonia-lyase (EC 4.3.1.17). Genes: PTI45_04590 (A0A1E3KXL7)
  L-serine = pyruvate + NH4(+) [RHEA:19169]
